Dimethylallyl diphosphate biosynthesis in Gottschalkia purinilytica

Class: Isoprenoid biosynthesis. Proteins placed by automatic annotation (unreviewed entries).

Sub-pathway: dimethylallyl diphosphate from (2E)-4-hydroxy-3-methylbutenyl diphosphate
Step 1 of 1: 4-hydroxy-3-methylbut-2-enyl diphosphate reductase (EC 1.17.7.4). Genes: ispH (CLPU_17c00720, A0A0L0W7M5)
  dimethylallyl diphosphate + 2 oxidized [2Fe-2S]-[ferredoxin] + H2O = (2E)-4-hydroxy-3-methylbut-2-enyl diphosphate + 2 reduced [2Fe-2S]-[ferredoxin] + 2 H(+) [RHEA:24825]
  isopentenyl diphosphate + 2 oxidized [2Fe-2S]-[ferredoxin] + H2O = (2E)-4-hydroxy-3-methylbut-2-enyl diphosphate + 2 reduced [2Fe-2S]-[ferredoxin] + 2 H(+) [RHEA:24488]
